EMBL GEMs Zunongwangia mangrovi DSM 24499: Cell Envelope Biosynthesis
Organism: Zunongwangia mangrovi DSM 24499
107 reactions and 38 genes.
The model file names no subsystems; reactions are grouped by the subsystem or pathway that their identifiers have in BiGG, VMH, KEGG or MetaCyc, so a group may be only a fragment of its pathway.

1. 3-oxoacyl-[acyl-carrier-protein] reductase (n-C4:0) (3OAR40), EC 1.1.1.100
   Acetoacetyl-ACP + H+ + Nicotinamide adenine dinucleotide phosphate - reduced <=> (3R)-3-Hydroxyacyl-[acyl-carrier protein] + Nicotinamide adenine dinucleotide phosphate  (cytosol)
   Genes: WP_092542685.1 or WP_092542693.1 or WP_092544531.1 or WP_092544853.1

2. 3-hydroxyacyl-[acyl-carrier-protein] dehydratase (n-C4:0) (3HAD40), EC 4.2.1.58
   (3R)-3-Hydroxyacyl-[acyl-carrier protein] => But-2-enoyl-[acyl-carrier protein] + H2O  (cytosol)

3. Enoyl-[acyl-carrier-protein] reductase (NADH) (n-C4:0) (EAR40x), EC 2.3.1.-
   But-2-enoyl-[acyl-carrier protein] + H+ + Nicotinamide adenine dinucleotide - reduced => Butyryl-ACP (n-C4:0ACP) + Nicotinamide adenine dinucleotide  (cytosol)
   Genes: WP_092540468.1 or WP_092542640.1

4. 3-oxoacyl-[acyl-carrier-protein] synthase (n-C6:0) (3OAS60), EC 2.3.1.86
   Butyryl-ACP (n-C4:0ACP) + H+ + Malonyl-[acyl-carrier protein] => 3-Oxohexanoyl-[acyl-carrier protein] + Acyl carrier protein + CO2  (cytosol)
   Genes: WP_092539696.1 or WP_092540064.1 or WP_092540584.1 or WP_092541026.1

5. 3-oxoacyl-[acyl-carrier-protein] reductase (n-C6:0) (3OAR60), EC 2.3.1.86
   3-Oxohexanoyl-[acyl-carrier protein] + H+ + Nicotinamide adenine dinucleotide phosphate - reduced <=> (R)-3-Hydroxyhexanoyl-[acyl-carrier protein] + Nicotinamide adenine dinucleotide phosphate  (cytosol)
   Genes: WP_092542685.1 or WP_092542693.1 or WP_092544531.1 or WP_092544853.1

6. 3-hydroxyacyl-[acyl-carrier-protein] dehydratase (n-C6:0) (3HAD60), EC 4.2.1.59
   (R)-3-Hydroxyhexanoyl-[acyl-carrier protein] => H2O + Trans-Hex-2-enoyl-[acyl-carrier protein]  (cytosol)

7. Enoyl-[acyl-carrier-protein] reductase (NADH) (n-C6:0) (EAR60x), EC 2.3.1.-
   H+ + Nicotinamide adenine dinucleotide - reduced + Trans-Hex-2-enoyl-[acyl-carrier protein] => Hexanoyl-ACP (n-C6:0ACP) + Nicotinamide adenine dinucleotide  (cytosol)
   Genes: WP_092540468.1 or WP_092542640.1

8. 3-oxoacyl-[acyl-carrier-protein] synthase (n-C8:0) (3OAS80), EC 2.3.1.86
   H+ + Hexanoyl-ACP (n-C6:0ACP) + Malonyl-[acyl-carrier protein] => 3-Oxooctanoyl-[acyl-carrier protein] + Acyl carrier protein + CO2  (cytosol)
   Genes: WP_092539696.1 or WP_092540064.1 or WP_092540584.1 or WP_092541026.1

9. 3-oxoacyl-[acyl-carrier-protein] reductase (n-C8:0) (3OAR80), EC 2.3.1.86
   3-Oxooctanoyl-[acyl-carrier protein] + H+ + Nicotinamide adenine dinucleotide phosphate - reduced <=> (R)-3-Hydroxyoctanoyl-[acyl-carrier protein] + Nicotinamide adenine dinucleotide phosphate  (cytosol)
   Genes: WP_092542685.1 or WP_092542693.1 or WP_092544531.1 or WP_092544853.1

10. 3-hydroxyacyl-[acyl-carrier-protein] dehydratase (n-C8:0) (3HAD80), EC 4.2.1.59
   (R)-3-Hydroxyoctanoyl-[acyl-carrier protein] => H2O + Trans-Oct-2-enoyl-[acyl-carrier protein]  (cytosol)

11. Enoyl-[acyl-carrier-protein] reductase (NADH) (n-C8:0) (EAR80x), EC 2.3.1.-
   H+ + Nicotinamide adenine dinucleotide - reduced + Trans-Oct-2-enoyl-[acyl-carrier protein] => Nicotinamide adenine dinucleotide + Octanoyl-ACP (n-C8:0ACP)  (cytosol)
   Genes: WP_092540468.1 or WP_092542640.1

12. 3-oxoacyl-[acyl-carrier-protein] synthase (n-C10:0) (3OAS100), EC 2.3.1.86
   H+ + Malonyl-[acyl-carrier protein] + Octanoyl-ACP (n-C8:0ACP) => 3-Oxodecanoyl-[acyl-carrier protein] + Acyl carrier protein + CO2  (cytosol)
   Genes: WP_092539696.1 or WP_092540064.1 or WP_092540584.1 or WP_092541026.1

13. 3-oxoacyl-[acyl-carrier-protein] reductase (n-C10:0) (3OAR100), EC 2.3.1.86
   3-Oxodecanoyl-[acyl-carrier protein] + H+ + Nicotinamide adenine dinucleotide phosphate - reduced <=> (R)-3-Hydroxydecanoyl-[acyl-carrier protein] + Nicotinamide adenine dinucleotide phosphate  (cytosol)
   Genes: WP_092542685.1 or WP_092542693.1 or WP_092544531.1 or WP_092544853.1

14. 3-hydroxyacyl-[acyl-carrier-protein] dehydratase (n-C10:0) (3HAD100), EC 4.2.1.59
   (R)-3-Hydroxydecanoyl-[acyl-carrier protein] => H2O + Trans-Dec-2-enoyl-[acyl-carrier protein]  (cytosol)

15. Enoyl-[acyl-carrier-protein] reductase (NADH) (n-C10:0) (EAR100x), EC 2.3.1.-
   H+ + Nicotinamide adenine dinucleotide - reduced + Trans-Dec-2-enoyl-[acyl-carrier protein] => Decanoyl-ACP (n-C10:0ACP) + Nicotinamide adenine dinucleotide  (cytosol)
   Genes: WP_092540468.1 or WP_092542640.1

16. 3-oxoacyl-[acyl-carrier-protein] synthase (n-C12:0) (3OAS120), EC 2.3.1.86
   Decanoyl-ACP (n-C10:0ACP) + H+ + Malonyl-[acyl-carrier protein] => 3-Oxododecanoyl-[acyl-carrier protein] + Acyl carrier protein + CO2  (cytosol)
   Genes: WP_092539696.1 or WP_092540064.1 or WP_092540584.1 or WP_092541026.1

17. 3-oxoacyl-[acyl-carrier-protein] reductase (n-C12:0) (3OAR120), EC 2.3.1.86
   3-Oxododecanoyl-[acyl-carrier protein] + H+ + Nicotinamide adenine dinucleotide phosphate - reduced <=> (R)-3-Hydroxydodecanoyl-[acyl-carrier protein] + Nicotinamide adenine dinucleotide phosphate  (cytosol)
   Genes: WP_092542685.1 or WP_092542693.1 or WP_092544531.1 or WP_092544853.1

18. 3-hydroxyacyl-[acyl-carrier-protein] dehydratase (n-C12:0) (3HAD120), EC 4.2.1.59
   (R)-3-Hydroxydodecanoyl-[acyl-carrier protein] => H2O + Trans-Dodec-2-enoyl-[acyl-carrier protein]  (cytosol)

19. Enoyl-[acyl-carrier-protein] reductase (NADH) (n-C12:0) (EAR120x), EC 2.3.1.-
   H+ + Nicotinamide adenine dinucleotide - reduced + Trans-Dodec-2-enoyl-[acyl-carrier protein] => Dodecanoyl-ACP (n-C12:0ACP) + Nicotinamide adenine dinucleotide  (cytosol)
   Genes: WP_092540468.1 or WP_092542640.1

20. 3-oxoacyl-[acyl-carrier-protein] synthase (n-C14:0) (3OAS140), EC 2.3.1.86
   Dodecanoyl-ACP (n-C12:0ACP) + H+ + Malonyl-[acyl-carrier protein] => 3-Oxotetradecanoyl-[acyl-carrier protein] + Acyl carrier protein + CO2  (cytosol)
   Genes: WP_092539696.1 or WP_092540064.1 or WP_092540584.1 or WP_092541026.1

21. 3-oxoacyl-[acyl-carrier-protein] reductase (n-C14:0) (3OAR140), EC 2.3.1.86
   3-Oxotetradecanoyl-[acyl-carrier protein] + H+ + Nicotinamide adenine dinucleotide phosphate - reduced <=> (R)-3-Hydroxytetradecanoyl-[acyl-carrier protein] + Nicotinamide adenine dinucleotide phosphate  (cytosol)
   Genes: WP_092542685.1 or WP_092542693.1 or WP_092544531.1 or WP_092544853.1

22. 3-hydroxyacyl-[acyl-carrier-protein] dehydratase (n-C14:0) (3HAD140), EC 4.2.1.59
   (R)-3-Hydroxytetradecanoyl-[acyl-carrier protein] => H2O + Trans-Tetradec-2-enoyl-[acyl-carrier protein]  (cytosol)

23. Enoyl-[acyl-carrier-protein] reductase (NADH) (n-C14:0) (EAR140x), EC 2.3.1.-
   H+ + Nicotinamide adenine dinucleotide - reduced + Trans-Tetradec-2-enoyl-[acyl-carrier protein] => Myristoyl-ACP (n-C14:0ACP) + Nicotinamide adenine dinucleotide  (cytosol)
   Genes: WP_092540468.1 or WP_092542640.1

24. 3-oxoacyl-[acyl-carrier-protein] synthase (n-C16:0) (3OAS160), EC 2.3.1.86
   H+ + Malonyl-[acyl-carrier protein] + Myristoyl-ACP (n-C14:0ACP) => 3-Oxohexadecanoyl-[acyl-carrier protein] + Acyl carrier protein + CO2  (cytosol)
   Genes: WP_092539696.1 or WP_092540064.1 or WP_092540584.1 or WP_092541026.1

25. 3-oxoacyl-[acyl-carrier-protein] reductase (n-C16:0) (3OAR160), EC 2.3.1.86
   3-Oxohexadecanoyl-[acyl-carrier protein] + H+ + Nicotinamide adenine dinucleotide phosphate - reduced <=> R-3-hydroxypalmitoyl-[acyl-carrier protein] + Nicotinamide adenine dinucleotide phosphate  (cytosol)
   Genes: WP_092542685.1 or WP_092542693.1 or WP_092544531.1 or WP_092544853.1

26. 3-hydroxyacyl-[acyl-carrier-protein] dehydratase (n-C16:0) (3HAD160), EC 4.2.1.59
   R-3-hydroxypalmitoyl-[acyl-carrier protein] => H2O + Trans-Hexadec-2-enoyl-[acyl-carrier protein]  (cytosol)

27. Enoyl-[acyl-carrier-protein] reductase (NADH) (n-C16:0) (EAR160x), EC 1.3.1.9
   H+ + Nicotinamide adenine dinucleotide - reduced + Trans-Hexadec-2-enoyl-[acyl-carrier protein] => Nicotinamide adenine dinucleotide + Palmitoyl-ACP (n-C16:0ACP)  (cytosol)
   Genes: WP_092540468.1 or WP_092542640.1

28. 3-oxoacyl-[acyl-carrier-protein] synthase (n-C18:0) (3OAS180), EC 2.3.1.41
   H+ + Malonyl-[acyl-carrier protein] + Palmitoyl-ACP (n-C16:0ACP) => 3-Oxooctadecanoyl-[acyl-carrier protein] + Acyl carrier protein + CO2  (cytosol)
   Genes: WP_092539696.1 or WP_092540064.1 or WP_092540584.1 or WP_092541026.1

29. 3-oxoacyl-[acyl-carrier-protein] reductase (n-C18:0) (3OAR180), EC 1.1.1.100
   3-Oxooctadecanoyl-[acyl-carrier protein] + H+ + Nicotinamide adenine dinucleotide phosphate - reduced <=> (R)-3-Hydroxyoctadecanoyl-[acyl-carrier protein] + Nicotinamide adenine dinucleotide phosphate  (cytosol)
   Genes: WP_092542685.1 or WP_092542693.1 or WP_092544531.1 or WP_092544853.1

30. 3-hydroxyacyl-[acyl-carrier-protein] dehydratase (n-C18:0) (3HAD180), EC 4.2.1.61
   (R)-3-Hydroxyoctadecanoyl-[acyl-carrier protein] => H2O + Trans-octadec-2-enoyl-[acyl-carrier protein]  (cytosol)

31. Enoyl-[acyl-carrier-protein] reductase (NADH) (n-C18:0) (EAR180x), EC 1.3.1.9
   H+ + Nicotinamide adenine dinucleotide - reduced + Trans-octadec-2-enoyl-[acyl-carrier protein] => Nicotinamide adenine dinucleotide + Octadecanoyl-ACP (n-C18:0ACP)  (cytosol)
   Genes: WP_092540468.1 or WP_092542640.1

32. Enoyl-[acyl-carrier-protein] reductase (NADPH) (n-C18:0) (EAR180y), EC 1.3.1.10
   H+ + Nicotinamide adenine dinucleotide phosphate - reduced + Trans-octadec-2-enoyl-[acyl-carrier protein] => Nicotinamide adenine dinucleotide phosphate + Octadecanoyl-ACP (n-C18:0ACP)  (cytosol)
   Genes: WP_092540468.1

33. Acyl-[acyl-carrier-protein] synthetase  (n-C16:1) (AACPS4)
   Acyl carrier protein + ATP + Hexadecenoate (n-C16:1) => AMP + Cis-hexadec-9-enoyl-[acyl-carrier protein] (n-C16:1) + Diphosphate  (cytosol)

34. 3-oxoacyl-[acyl-carrier-protein] synthase (n-C18:1) (3OAS181), EC 2.3.1.179
   H+ + Cis-hexadec-9-enoyl-[acyl-carrier protein] (n-C16:1) + Malonyl-[acyl-carrier protein] => 3-oxo-cis-vacc-11-enoyl-[acyl-carrier protein] + Acyl carrier protein + CO2  (cytosol)
   Genes: WP_092539696.1 or WP_092540064.1 or WP_092540584.1 or WP_092541026.1

35. 3-oxoacyl-[acyl-carrier-protein] reductase (n-C18:1) (3OAR181), EC 1.1.1.100
   3-oxo-cis-vacc-11-enoyl-[acyl-carrier protein] + H+ + Nicotinamide adenine dinucleotide phosphate - reduced => (R)-3-hydroxy-cis-vacc-11-enoyl-[acyl-carrier protein] + Nicotinamide adenine dinucleotide phosphate  (cytosol)
   Genes: WP_092542685.1 or WP_092542693.1 or WP_092544531.1 or WP_092544853.1

36. 3-hydroxyacyl-[acyl-carrier-protein] dehydratase (n-C18:1) (3HAD181), EC 4.2.1.61
   (R)-3-hydroxy-cis-vacc-11-enoyl-[acyl-carrier protein] => H2O + Trans-3-cis-11-vacceoyl-[acyl-carrier protein]  (cytosol)

37. Enoyl-[acyl-carrier-protein] reductase (NADH) (n-C18:1) (EAR181x), EC 1.3.1.9
   H+ + Nicotinamide adenine dinucleotide - reduced + Trans-3-cis-11-vacceoyl-[acyl-carrier protein] => Nicotinamide adenine dinucleotide + Cis-octadec-11-enoyl-[acyl-carrier protein] (n-C18:1)  (cytosol)
   Genes: WP_092540468.1 or WP_092542640.1

38. Enoyl-[acyl-carrier-protein] reductase (NADPH) (n-C18:1) (EAR181y), EC 1.3.1.10
   H+ + Nicotinamide adenine dinucleotide phosphate - reduced + Trans-3-cis-11-vacceoyl-[acyl-carrier protein] => Nicotinamide adenine dinucleotide phosphate + Cis-octadec-11-enoyl-[acyl-carrier protein] (n-C18:1)  (cytosol)
   Genes: WP_092540468.1

39. Acyl-[acyl-carrier-protein] synthetase  (n-C18:0) (AACPS6), EC 6.2.1.20
   Acyl carrier protein + ATP + Octadecanoate (n-C18:0) => AMP + Octadecanoyl-ACP (n-C18:0ACP) + Diphosphate  (cytosol)

40. Acyl-[acyl-carrier-protein] synthetase  (n-C12:0) (AACPS7), EC 6.2.1.
   Acyl carrier protein + ATP + Dodecanoate (n-C12:0) => AMP + Dodecanoyl-ACP (n-C12:0ACP) + Diphosphate  (cytosol)

41. Fatty-acyl-ACP hydrolase (FA120ACPHi), EC 3.1.2.21
   Dodecanoyl-ACP (n-C12:0ACP) + H2O => Acyl carrier protein + Dodecanoate (n-C12:0) + H+  (cytosol)
   Genes: WP_092542183.1

42. Fatty-acyl-ACP hydrolase (FA161ACPHi), EC 3.1.2.14
   H2O + Cis-hexadec-9-enoyl-[acyl-carrier protein] (n-C16:1) => Acyl carrier protein + H+ + Hexadecenoate (n-C16:1)  (cytosol)
   Genes: WP_092542183.1

43. Fatty-acyl-ACP hydrolase (FA160ACPHi), EC 3.1.2.14
   H2O + Palmitoyl-ACP (n-C16:0ACP) => Acyl carrier protein + H+ + Hexadecanoate (n-C16:0)  (cytosol)
   Genes: WP_092542183.1

44. Enoyl-[acyl-carrier-protein] reductase (NADPH) (n-C16:0) (EAR160y), EC 1.3.1.10
   H+ + Nicotinamide adenine dinucleotide phosphate - reduced + Trans-Hexadec-2-enoyl-[acyl-carrier protein] => Nicotinamide adenine dinucleotide phosphate + Palmitoyl-ACP (n-C16:0ACP)  (cytosol)
   Genes: WP_092540468.1

45. Fatty-acyl-ACP hydrolase (FA140ACPHi), EC 3.1.2.14
   H2O + Myristoyl-ACP (n-C14:0ACP) => Acyl carrier protein + H+ + Tetradecanoate (n-C14:0)  (cytosol)
   Genes: WP_092542183.1

46. Enoyl-[acyl-carrier-protein] reductase (NADPH) (n-C14:0) (EAR140y), EC 2.3.1.86
   H+ + Nicotinamide adenine dinucleotide phosphate - reduced + Trans-Tetradec-2-enoyl-[acyl-carrier protein] => Myristoyl-ACP (n-C14:0ACP) + Nicotinamide adenine dinucleotide phosphate  (cytosol)
   Genes: WP_092540468.1

47. Enoyl-[acyl-carrier-protein] reductase (NADPH) (n-C12:0) (EAR120y), EC 2.3.1.86
   H+ + Nicotinamide adenine dinucleotide phosphate - reduced + Trans-Dodec-2-enoyl-[acyl-carrier protein] => Dodecanoyl-ACP (n-C12:0ACP) + Nicotinamide adenine dinucleotide phosphate  (cytosol)
   Genes: WP_092540468.1

48. Enoyl-[acyl-carrier-protein] reductase (NADPH) (n-C10:0) (EAR100y), EC 2.3.1.86
   H+ + Nicotinamide adenine dinucleotide phosphate - reduced + Trans-Dec-2-enoyl-[acyl-carrier protein] => Decanoyl-ACP (n-C10:0ACP) + Nicotinamide adenine dinucleotide phosphate  (cytosol)
   Genes: WP_092540468.1

49. Trans-2-decenoyl-ACP isomerase (T2DECAI)
   Trans-Dec-2-enoyl-[acyl-carrier protein] <=> Cis-dec-3-enoyl-[acyl-carrier protein] (n-C10:1)  (cytosol)

50. 3-oxoacyl-[acyl-carrier-protein] synthase (n-C12:1) (3OAS121), EC 2.3.1.41
   Cis-dec-3-enoyl-[acyl-carrier protein] (n-C10:1) + H+ + Malonyl-[acyl-carrier protein] => 3-oxo-cis-dodec-5-enoyl-[acyl-carrier protein] + Acyl carrier protein + CO2  (cytosol)
   Genes: WP_092539696.1 or WP_092540584.1 or WP_092541026.1

51. 3-oxoacyl-[acyl-carrier-protein] reductase (n-C12:1) (3OAR121), EC 1.1.1.100
   3-oxo-cis-dodec-5-enoyl-[acyl-carrier protein] + H+ + Nicotinamide adenine dinucleotide phosphate - reduced => (R)-3-hydroxy-cis-dodec-5-enoyl-[acyl-carrier protein] + Nicotinamide adenine dinucleotide phosphate  (cytosol)
   Genes: WP_092542685.1 or WP_092542693.1 or WP_092544531.1 or WP_092544853.1

52. 3-hydroxyacyl-[acyl-carrier-protein] dehydratase (n-C12:1) (3HAD121), EC 4.2.1.61
   (R)-3-hydroxy-cis-dodec-5-enoyl-[acyl-carrier protein] => H2O + Trans-3-cis-5-dodecenoyl-[acyl-carrier protein]  (cytosol)

53. Enoyl-[acyl-carrier-protein] reductase (NADH) (n-C12:1) (EAR121x), EC 1.3.1.9
   H+ + Nicotinamide adenine dinucleotide - reduced + Trans-3-cis-5-dodecenoyl-[acyl-carrier protein] => Cis-dodec-5-enoyl-[acyl-carrier protein] (n-C12:1) + Nicotinamide adenine dinucleotide  (cytosol)
   Genes: WP_092540468.1 or WP_092542640.1

54. 3-oxoacyl-[acyl-carrier-protein] synthase (n-C14:1) (3OAS141), EC 2.3.1.41
   Cis-dodec-5-enoyl-[acyl-carrier protein] (n-C12:1) + H+ + Malonyl-[acyl-carrier protein] => 3-oxo-cis-myristol-7-eoyl-[acyl-carrier protein] + Acyl carrier protein + CO2  (cytosol)
   Genes: WP_092539696.1 or WP_092540584.1 or WP_092541026.1

55. 3-oxoacyl-[acyl-carrier-protein] reductase (n-C14:1) (3OAR141), EC 1.1.1.100
   3-oxo-cis-myristol-7-eoyl-[acyl-carrier protein] + H+ + Nicotinamide adenine dinucleotide phosphate - reduced => (R)-3-hydroxy-cis-myristol-7-eoyl-[acyl-carrier protein] + Nicotinamide adenine dinucleotide phosphate  (cytosol)
   Genes: WP_092542685.1 or WP_092542693.1 or WP_092544531.1 or WP_092544853.1

56. 3-hydroxyacyl-[acyl-carrier-protein] dehydratase (n-C14:1) (3HAD141), EC 4.2.1.61
   (R)-3-hydroxy-cis-myristol-7-eoyl-[acyl-carrier protein] => H2O + Trans-3-cis-7-myristoleoyl-[acyl-carrier protein]  (cytosol)

57. Enoyl-[acyl-carrier-protein] reductase (NADH) (n-C14:1) (EAR141x), EC 1.3.1.9
   H+ + Nicotinamide adenine dinucleotide - reduced + Trans-3-cis-7-myristoleoyl-[acyl-carrier protein] => Nicotinamide adenine dinucleotide + Cis-tetradec-7-enoyl-[acyl-carrier protein] (n-C14:1)  (cytosol)
   Genes: WP_092540468.1 or WP_092542640.1

58. 3-oxoacyl-[acyl-carrier-protein] synthase (n-C16:1) (3OAS161), EC 2.3.1.41
   H+ + Malonyl-[acyl-carrier protein] + Cis-tetradec-7-enoyl-[acyl-carrier protein] (n-C14:1) => 3-oxo-cis-palm-9-eoyl-[acyl-carrier protein] + Acyl carrier protein + CO2  (cytosol)
   Genes: WP_092539696.1 or WP_092540584.1 or WP_092541026.1

59. 3-oxoacyl-[acyl-carrier-protein] reductase (n-C16:1) (3OAR161), EC 1.1.1.100
   3-oxo-cis-palm-9-eoyl-[acyl-carrier protein] + H+ + Nicotinamide adenine dinucleotide phosphate - reduced => (R)-3-hydroxy-cis-palm-9-eoyl-[acyl-carrier protein] + Nicotinamide adenine dinucleotide phosphate  (cytosol)
   Genes: WP_092542685.1 or WP_092542693.1 or WP_092544531.1 or WP_092544853.1

60. 3-hydroxyacyl-[acyl-carrier-protein] dehydratase (n-C16:1) (3HAD161), EC 4.2.1.61
   (R)-3-hydroxy-cis-palm-9-eoyl-[acyl-carrier protein] => H2O + Trans-3-cis-9-palmitoleoyl-[acyl-carrier protein]  (cytosol)

61. Enoyl-[acyl-carrier-protein] reductase (NADH) (n-C16:1) (EAR161x), EC 1.3.1.9
   H+ + Nicotinamide adenine dinucleotide - reduced + Trans-3-cis-9-palmitoleoyl-[acyl-carrier protein] => Cis-hexadec-9-enoyl-[acyl-carrier protein] (n-C16:1) + Nicotinamide adenine dinucleotide  (cytosol)
   Genes: WP_092540468.1 or WP_092542640.1

62. Enoyl-[acyl-carrier-protein] reductase (NADPH) (n-C16:1) (EAR161y), EC 1.3.1.10
   H+ + Nicotinamide adenine dinucleotide phosphate - reduced + Trans-3-cis-9-palmitoleoyl-[acyl-carrier protein] => Cis-hexadec-9-enoyl-[acyl-carrier protein] (n-C16:1) + Nicotinamide adenine dinucleotide phosphate  (cytosol)
   Genes: WP_092540468.1

63. Enoyl-[acyl-carrier-protein] reductase (NADPH) (n-C14:1) (EAR141y), EC 1.3.1.10
   H+ + Nicotinamide adenine dinucleotide phosphate - reduced + Trans-3-cis-7-myristoleoyl-[acyl-carrier protein] => Nicotinamide adenine dinucleotide phosphate + Cis-tetradec-7-enoyl-[acyl-carrier protein] (n-C14:1)  (cytosol)
   Genes: WP_092540468.1

64. Enoyl-[acyl-carrier-protein] reductase (NADPH) (n-C12:1) (EAR121y), EC 1.3.1.10
   H+ + Nicotinamide adenine dinucleotide phosphate - reduced + Trans-3-cis-5-dodecenoyl-[acyl-carrier protein] => Cis-dodec-5-enoyl-[acyl-carrier protein] (n-C12:1) + Nicotinamide adenine dinucleotide phosphate  (cytosol)
   Genes: WP_092540468.1

65. Fatty-acyl-ACP hydrolase (FA80ACPHi), EC 3.1.2.21
   H2O + Octanoyl-ACP (n-C8:0ACP) => Acyl carrier protein + H+ + Octanoate (n-C8:0)  (cytosol)
   Genes: WP_092542183.1

66. Enoyl-[acyl-carrier-protein] reductase (NADPH) (n-C8:0) (EAR80y), EC 2.3.1.86
   H+ + Nicotinamide adenine dinucleotide phosphate - reduced + Trans-Oct-2-enoyl-[acyl-carrier protein] => Nicotinamide adenine dinucleotide phosphate + Octanoyl-ACP (n-C8:0ACP)  (cytosol)
   Genes: WP_092540468.1

67. Enoyl-[acyl-carrier-protein] reductase (NADPH) (n-C6:0) (EAR60y), EC 2.3.1.86
   H+ + Nicotinamide adenine dinucleotide phosphate - reduced + Trans-Hex-2-enoyl-[acyl-carrier protein] => Hexanoyl-ACP (n-C6:0ACP) + Nicotinamide adenine dinucleotide phosphate  (cytosol)
   Genes: WP_092540468.1

68. Enoyl-[acyl-carrier-protein] reductase (NADPH) (n-C4:0) (EAR40y), EC 2.3.1.86
   But-2-enoyl-[acyl-carrier protein] + H+ + Nicotinamide adenine dinucleotide phosphate - reduced => Butyryl-ACP (n-C4:0ACP) + Nicotinamide adenine dinucleotide phosphate  (cytosol)
   Genes: WP_092540468.1

69. D-alanine-D-alanine ligase (reversible) (ALAALAr), EC 6.3.2.4
   2 D-Alanine + ATP <=> ADP + D-Alanyl-D-alanine + H+ + Phosphate  (cytosol)
   Genes: WP_092542924.1

70. UDP-N-acetylmuramoyl-L-alanyl-D-glutamyl-meso-2,6-diaminopimeloyl-D-alanyl-D-alanine synthetase (UGMDDS), EC 6.3.2.10
   D-Alanyl-D-alanine + ATP + UDP-N-acetylmuramoyl-L-alanyl-D-gamma-glutamyl-meso-2,6-diaminopimelate => ADP + H+ + Phosphate + UDP-N-acetylmuramoyl-L-alanyl-D-glutamyl-meso-2,6-diaminopimeloyl-D-alanyl-D-alanine  (cytosol)
   Genes: WP_092543263.1

71. Phospho-N-acetylmuramoyl-pentapeptide-transferase (meso-2,6-diaminopimelate) (PAPPT3), EC 2.7.8.13
   Undecaprenyl phosphate + UDP-N-acetylmuramoyl-L-alanyl-D-glutamyl-meso-2,6-diaminopimeloyl-D-alanyl-D-alanine => Undecaprenyl-diphospho-N-acetylmuramoyl-L-alanyl-D-glutamyl-meso-2,6-diaminopimeloyl-D-alanyl-D-alanine + UMP  (cytosol)
   Genes: WP_092543068.1

72. UDP-N-acetylglucosamine-N-acetylmuramyl-(pentapeptide)pyrophosphoryl-undecaprenol N-acetylglucosamine transferase (UAGPT3), EC 2.4.1.227
   UDP-N-acetyl-D-glucosamine + Undecaprenyl-diphospho-N-acetylmuramoyl-L-alanyl-D-glutamyl-meso-2,6-diaminopimeloyl-D-alanyl-D-alanine => H+ + Undecaprenyl-diphospho-N-acetylmuramoyl-(N-acetylglucosamine)-L-ala-D-glu-meso-2,6-diaminopimeloyl-D-ala-D-ala + UDP  (cytosol)
   Genes: WP_092543062.1

73. Ethanolamine ammonia-lyase (ETHAAL), EC 4.3.1.7
   Ethanolamine => Acetaldehyde + Ammonium  (cytosol)
   Genes: WP_092544374.1 and WP_092544376.1

74. Fatty-acid-CoA thioesterase (tetradecanoate) (FACOAE140), EC 3.1.2.2
   H2O + Tetradecanoyl-CoA (n-C14:0CoA) => Coenzyme A + H+ + Tetradecanoate (n-C14:0)  (cytosol)
   Genes: WP_092539855.1

75. Fatty-acid-CoA thioesterase (hexadecanoate) (FACOAE160), EC 3.1.2.22
   H2O + Palmitoyl-CoA (n-C16:0CoA) => Coenzyme A + H+ + Hexadecanoate (n-C16:0)  (cytosol)
   Genes: WP_092539855.1

76. Fatty-acid-CoA ligase (tetradecenoate transport via vectoral Co-A coupling) (FACOAL141t2pp)
   ATP [cytosol] + Coenzyme A [cytosol] + H+ [periplasm] + Tetradecenoate (n-C14:1) [periplasm] => AMP [cytosol] + H+ [cytosol] + Diphosphate [cytosol] + Tetradecenoyl-CoA (n-C14:1CoA) [cytosol]

77. Fatty-acid-CoA ligase (hexadecenoate transport via vectoral Co-A coupling) (FACOAL161t2pp)
   ATP [cytosol] + Coenzyme A [cytosol] + H+ [periplasm] + Hexadecenoate (n-C16:1) [periplasm] => AMP [cytosol] + H+ [cytosol] + Hexadecenoyl-CoA (n-C16:1CoA) [cytosol] + Diphosphate [cytosol]

78. Fatty-acid-CoA thioesterase (hexadecenoate) (FACOAE161)
   H2O + Hexadecenoyl-CoA (n-C16:1CoA) => Coenzyme A + H+ + Hexadecenoate (n-C16:1)  (cytosol)
   Genes: WP_092539855.1

79. Glucosamine-1-phosphate N-acetyltransferase (G1PACT), EC 2.3.1.157
   Acetyl-CoA + D-Glucosamine 1-phosphate => N-Acetyl-D-glucosamine 1-phosphate + Coenzyme A + H+  (cytosol)
   Genes: WP_092539850.1

80. UDP-N-acetylglucosamine diphosphorylase (UAGDP), EC 2.7.7.23
   N-Acetyl-D-glucosamine 1-phosphate + H+ + UTP => Diphosphate + UDP-N-acetyl-D-glucosamine  (cytosol)
   Genes: WP_092539850.1

81. UDP-N-acetylglucosamine 1-carboxyvinyltransferase (UAGCVT), EC 2.5.1.7
   Phosphoenolpyruvate + UDP-N-acetyl-D-glucosamine => Phosphate + UDP-N-acetyl-3-O-(1-carboxyvinyl)-D-glucosamine  (cytosol)
   Genes: WP_092543713.1

82. UDP-N-acetylenolpyruvoylglucosamine reductase (UAPGR), EC 1.3.1.98
   H+ + Nicotinamide adenine dinucleotide phosphate - reduced + UDP-N-acetyl-3-O-(1-carboxyvinyl)-D-glucosamine => Nicotinamide adenine dinucleotide phosphate + UDP-N-acetylmuramate  (cytosol)
   Genes: WP_092542960.1

83. UDP-N-acetylmuramoyl-L-alanine synthetase (UAMAS), EC 6.3.2.8
   L-Alanine + ATP + UDP-N-acetylmuramate => ADP + H+ + Phosphate + UDP-N-acetylmuramoyl-L-alanine  (cytosol)
   Genes: WP_092543060.1 or WP_092543195.1

84. UDP-N-acetylmuramoyl-L-alanyl-D-glutamate synthetase (UAMAGS), EC 6.3.2.9
   ATP + D-Glutamate + UDP-N-acetylmuramoyl-L-alanine => ADP + H+ + Phosphate + UDP-N-acetylmuramoyl-L-alanyl-D-glutamate  (cytosol)
   Genes: WP_092543066.1

85. UDP-N-acetylmuramoyl-L-alanyl-D-glutamyl-meso-2,6-diaminopimelate synthetase (UAAGDS), EC 6.3.2.13
   Meso-2,6-Diaminoheptanedioate + ATP + UDP-N-acetylmuramoyl-L-alanyl-D-glutamate => ADP + H+ + Phosphate + UDP-N-acetylmuramoyl-L-alanyl-D-gamma-glutamyl-meso-2,6-diaminopimelate  (cytosol)
   Genes: WP_092543070.1

86. Alpha-D-glucose cytidylyltransferase (G1PCTYT), EC 2.7.7.33
   CTP + D-Glucose 1-phosphate + H+ <=> Diphosphate + CDP-glucose  (cytosol)

87. CDP glucose 4 6 dehydratase (CDPGLC46DH), EC 4.2.1.45
   CDP-glucose => H2O + CDP-4-dehydro-6-deoxy-D-glucose  (cytosol)

88. CDP 4 dehydro 6 deoxyglucose reductase (CDP4D6DGLCRx)
   H+ + Nicotinamide adenine dinucleotide - reduced + CDP-4-dehydro-6-deoxy-D-glucose => H2O + Nicotinamide adenine dinucleotide + CDP-4-dehydro-3-6-dideoxy-D-glucose  (cytosol)

89. CDP abequose synthase (CDPABEQS)
   H+ + Nicotinamide adenine dinucleotide - reduced + CDP-4-dehydro-3-6-dideoxy-D-glucose => Nicotinamide adenine dinucleotide + CDP-abequose  (cytosol)

90. Abequosyl transferase (UDCPAT)
   CDP-abequose + Undecaprenyl diphosphate galactose-rhamnose-mannose => CDP + H+ + Undecaprenyl diphosphate galactose-rhamnose-mannose-abequose  (cytosol)

91. O-antigen Acetyl-Transferase (OACT)
   Acetyl-CoA + Undecaprenyl diphosphate galactose-rhamnose-mannose-abequose => Coenzyme A + Undecaprenyl diphosphate galactose-rhamnose-mannose-abequose-acetyl  (cytosol)

92. Glucose-1-phosphate thymidylyltransferase (G1PTT), EC 2.7.7.24
   DTTP + D-Glucose 1-phosphate + H+ => DTDPglucose + Diphosphate  (cytosol)
   Genes: WP_092541111.1 or WP_092544054.1

93. DTDPglucose 4,6-dehydratase (TDPGDH), EC 4.2.1.46
   DTDPglucose => DTDP-4-dehydro-6-deoxy-D-glucose + H2O  (cytosol)
   Genes: WP_092541113.1 or WP_092544056.1 or WP_092544834.1

94. DTDP-4-dehydrorhamnose 3,5-epimerase (TDPDRE), EC 5.1.3.13
   DTDP-4-dehydro-6-deoxy-D-glucose => DTDP-4-dehydro-6-deoxy-L-mannose  (cytosol)
   Genes: WP_092541109.1

95. DTDP-4-dehydrorhamnose reductase (TDPDRR), EC 1.1.1.133
   DTDP-4-dehydro-6-deoxy-L-mannose + H+ + Nicotinamide adenine dinucleotide phosphate - reduced => DTDP-L-rhamnose + Nicotinamide adenine dinucleotide phosphate  (cytosol)
   Genes: WP_092541107.1

96. Rhamnosyl transferase (UDCPRT)
   DTDP-L-rhamnose + Undecaprenyl diphosphate galactose => DTDP + H+ + Undecaprenyl diphosphate galactose-rhamnose  (cytosol)

97. Mannosyl transferase (UDCPMT)
   GDP-D-mannose + Undecaprenyl diphosphate galactose-rhamnose => GDP + H+ + Undecaprenyl diphosphate galactose-rhamnose-mannose  (cytosol)

98. UTP-glucose-1-phosphate uridylyltransferase (irreversible) (GALUi), EC 2.7.7.9
   D-Glucose 1-phosphate + H+ + UTP => Diphosphate + UDPglucose  (cytosol)
   Genes: WP_092539850.1

99. UDPglucose 6-dehydrogenase (UDPGD), EC 1.1.1.22
   H2O + 2 Nicotinamide adenine dinucleotide + UDPglucose => 3 H+ + 2 Nicotinamide adenine dinucleotide - reduced + UDP-D-glucuronate  (cytosol)
   Genes: WP_092539482.1

100. Glutamine-fructose-6-phosphate transaminase (GF6PTA), EC 2.6.1.16
   D-Fructose 6-phosphate + L-Glutamine => D-Glucosamine 6-phosphate + L-Glutamate  (cytosol)
   Genes: WP_092540048.1

101. Phosphoglucosamine mutase (PGAMT), EC 5.4.2.10
   D-Glucosamine 1-phosphate <=> D-Glucosamine 6-phosphate  (cytosol)

102. Glutamate racemase (GLUR), EC 5.1.1.3
   D-Glutamate <=> L-Glutamate  (cytosol)
   Genes: WP_092539425.1

103. Undecaprenyl-diphosphatase (UDCPDP)
   H2O + Undecaprenyl diphosphate => H+ + Phosphate + Undecaprenyl phosphate  (cytosol)
   Genes: WP_092540109.1

104. Undecaprenol-phosphate galactosephosphotransferase (UDCPGT)
   2 H+ + Undecaprenyl phosphate + UDPgalactose => UMP + Undecaprenyl diphosphate galactose  (cytosol)

105. Undecaprenyl-diphosphatase (periplasm) (UDCPDPex)
   H2O + Undecaprenyl diphosphate => H+ + Phosphate + Undecaprenyl phosphate  (extracellular space)
   Genes: WP_092540109.1

106. GDP-mannose phyrophosphatase (GDPMNP), EC 3.6.1.21
   GDP-D-mannose + H2O => GMP + 2 H+ + D-Mannose 1-phosphate  (cytosol)
   Genes: WP_092542607.1

107. Mannose-1-phosphate guanylyltransferase (GDP) (MAN1PT2), EC 2.7.7.22
   GDP + H+ + D-Mannose 1-phosphate => GDP-D-mannose + Phosphate  (cytosol)
   Genes: WP_092539486.1

Genes: WP_092542685.1, WP_092542693.1, WP_092544531.1, WP_092544853.1, WP_092539696.1, WP_092540064.1, WP_092540584.1, WP_092541026.1, WP_092542924.1, WP_092540468.1, WP_092542640.1, WP_092544374.1, WP_092544376.1, WP_092542183.1, WP_092539855.1, WP_092539850.1, WP_092541111.1, WP_092544054.1, WP_092542607.1, WP_092540048.1, WP_092539425.1, WP_092539486.1, WP_092543068.1, WP_092541109.1, WP_092541107.1, WP_092541113.1, WP_092544056.1, WP_092544834.1, WP_092543070.1, WP_092543713.1, WP_092543062.1, WP_092543066.1, WP_092543060.1, WP_092543195.1, WP_092542960.1, WP_092540109.1, WP_092539482.1, WP_092543263.1